A KEGG organism pathway
Organism: Priestia koreensis (Prokaryotes > Bacteria > Bacilli > Priestia)
Derived from the reference map by orthology, which does not show that the pathway is active here.

Genes:
cwlD (IE339_00885): N-acetylmuramoyl-L-alanine amidase CwlD [K01448; EC 3.5.1.28]
IE339_08465: N-acetylmuramoyl-L-alanine amidase [K01448; EC 3.5.1.28]
IE339_08710: N-acetylmuramoyl-L-alanine amidase [K01448; EC 3.5.1.28]
IE339_14790: N-acetylmuramoyl-L-alanine amidase [K01448; EC 3.5.1.28]
IE339_15985: N-acetylmuramoyl-L-alanine amidase [K01448; EC 3.5.1.28]
IE339_19555: N-acetylmuramoyl-L-alanine amidase [K01448; EC 3.5.1.28]
IE339_22350: S-layer homology domain-containing protein [K01448; EC 3.5.1.28]
IE339_22585: N-acetylmuramoyl-L-alanine amidase [K01448; EC 3.5.1.28]
IE339_02980: L,D-transpeptidase [K19236]
IE339_05365: L,D-transpeptidase family protein [K19236]
IE339_18460: L,D-transpeptidase [K19236]

The pathway described above: Cationic antimicrobial peptide (CAMP) resistance - Priestia koreensis
KEGG pathway pks01503
Class: Human Diseases > Drug resistance: antimicrobial

Cationic antimicrobial peptides (CAMPs) play an important role in host defense against microbial infection and are key components of the innate immune response. These are found among all classes of life ranging from prokaryotes to humans. In addition to the natural peptides, thousands of synthetic variants have been produced. CAMPs weaken the integrity of the bacterial inner and outer membranes and subsequently kill bacterial cells. On the other hand, bacteria have developed a number of mechanisms against CAMPs. These resistance mechanisms include decreased affinity to CAMPs by substitution of anionic cell surface constituents with cationic molecules; biosynthesis and crosslinking of cell envelope components; external trapping mechanisms that bind or neutralize the CAMPs by direct secretion of proteins, or the release of CAMPs binding molecules from the host cell surface; membrane efflux pumps; and production of peptidases.
